MapMan bin: Secondary metabolism > phenolics > flavonoid biosynthesis > anthocyanidins > anthocyanidin synthase
Species: Vaccinium macrocarpon
Database: MapMan bin assignment (PLAZA 5.0)
Identifier: 9.2.2.10.2
Parent bin: Secondary metabolism > phenolics > flavonoid biosynthesis > anthocyanidins

Genes assigned to this bin (1):
- vmacro14016
